One subsystem of Path2Models BMID000000142642, a genome-scale metabolic model of Methylocystis sp. (strain SC2): 4 reactions and 2 genes.
The model assigns no subsystems; reactions are grouped by the KEGG pathway of their KEGG reaction, so a group may be only a fragment of its pathway. Arrows are two-way because the pipeline did not curate directions.

reaction | equation | compartment | EC | gene rule | PMID
protein N6-(octanoyl)lysine:sulfur sulfurtransferase | 2 5'-deoxyadenosine + 2 L-methionine zwitterion + a [lipoyl-carrier protein] N6-lipoyl-L-lysine <=> 2 S-adenosyl-L-methionine + Protein N6-(octanoyl)lysine + 2 a sulfur acceptor | intracellular | 2.8.1.8 | BN69_0216 | -
octanoyl-[acp]:protein N6-octanoyltransferase | apoprotein + octanoyl-[acyl-carrier protein] <=> Protein N6-(octanoyl)lysine + holo-[acyl-carrier protein] | intracellular | 2.3.1.181 | BN69_1786 | -
lipoyl-[acp]:protein N6-lipoyltransferase | holo-[acyl-carrier protein] + a [lipoyl-carrier protein] N6-lipoyl-L-lysine <=> Lipoyl-[acp] + apoprotein | intracellular | 2.3.1.181 | BN69_1786 | -
octanoyl-[acp]:sulfur sulfurtransferase | 2 5'-deoxyadenosine + 2 L-methionine zwitterion + Lipoyl-[acp] <=> 2 S-adenosyl-L-methionine + 2 a sulfur acceptor + octanoyl-[acyl-carrier protein] | intracellular | 2.8.1.8 | BN69_0216 | -

Genes: BN69_0216, BN69_1786

Subsystem: Lipoic acid metabolism